Pathway: Purine metabolism - Exiguobacterium sibiricum
KEGG pathway esi00230
Organism: Exiguobacterium sibiricum (Prokaryotes > Bacteria > Bacilli > Exiguobacterium)
Projected from a reference pathway through KEGG orthologs, so not all of it need apply to this organism.
Class: Metabolism > Nucleotide metabolism

De novo purine biosynthesis, PRPP + glutamine => IMP (module M00048, complete in this genome):
1. 5-Phospho-alpha-D-ribose 1-diphosphate + L-Glutamine => 5-Phosphoribosylamine. 5-Phosphoribosylamine + Diphosphate + L-Glutamate <=> L-Glutamine + 5-Phospho-alpha-D-ribose 1-diphosphate + H2O (R01072, EC 2.4.2.14). Catalysed by amidophosphoribosyltransferase: Exig_0454.
2. 5-Phosphoribosylamine => 5'-Phosphoribosylglycinamide. ATP + 5-Phosphoribosylamine + Glycine <=> ADP + Orthophosphate + 5'-Phosphoribosylglycinamide (R04144, EC 6.3.4.13). Catalysed by phosphoribosylamine---glycine ligase: Exig_0458.
3. 5'-Phosphoribosylglycinamide => 5'-Phosphoribosyl-N-formylglycinamide. 10-Formyltetrahydrofolate + 5'-Phosphoribosylglycinamide <=> Tetrahydrofolate + 5'-Phosphoribosyl-N-formylglycinamide (R04325, EC 2.1.2.2). Catalysed by phosphoribosylglycinamide formyltransferase 1: Exig_0456.
4. 5'-Phosphoribosyl-N-formylglycinamide => 2-(Formamido)-N1-(5'-phosphoribosyl)acetamidine. ATP + 5'-Phosphoribosyl-N-formylglycinamide + L-Glutamine + H2O <=> ADP + Orthophosphate + 2-(Formamido)-N1-(5'-phosphoribosyl)acetamidine + L-Glutamate (R04463, EC 6.3.5.3). Catalysed by phosphoribosylformylglycinamidine synthase subunit PurS: Exig_0451; phosphoribosylformylglycinamidine synthase subunit PurQ / glutaminase: Exig_0452; phosphoribosylformylglycinamidine synthase subunit PurL: Exig_0453.
5. 2-(Formamido)-N1-(5'-phosphoribosyl)acetamidine => Aminoimidazole ribotide. ATP + 2-(Formamido)-N1-(5'-phosphoribosyl)acetamidine <=> ADP + Orthophosphate + Aminoimidazole ribotide (R04208, EC 6.3.3.1). Catalysed by phosphoribosylformylglycinamidine cyclo-ligase: Exig_0455.
6. Aminoimidazole ribotide => 5-Carboxyamino-1-(5-phospho-D-ribosyl)imidazole. ATP + Aminoimidazole ribotide + HCO3- <=> ADP + Orthophosphate + 5-Carboxyamino-1-(5-phospho-D-ribosyl)imidazole (R07404, EC 6.3.4.18). Catalysed by 5-(carboxyamino)imidazole ribonucleotide synthase: Exig_0448.
7. 5-Carboxyamino-1-(5-phospho-D-ribosyl)imidazole <=> 1-(5-Phospho-D-ribosyl)-5-amino-4-imidazolecarboxylate (R07405, EC 5.4.99.18). Catalysed by 5-(carboxyamino)imidazole ribonucleotide mutase: Exig_0447.
8. 1-(5-Phospho-D-ribosyl)-5-amino-4-imidazolecarboxylate <=> 1-(5'-Phosphoribosyl)-5-amino-4-(N-succinocarboxamide)-imidazole. ATP + 1-(5-Phospho-D-ribosyl)-5-amino-4-imidazolecarboxylate + L-Aspartate <=> ADP + Orthophosphate + 1-(5'-Phosphoribosyl)-5-amino-4-(N-succinocarboxamide)-imidazole (R04591, EC 6.3.2.6). Catalysed by phosphoribosylaminoimidazole-succinocarboxamide synthase: Exig_0450.
9. 1-(5'-Phosphoribosyl)-5-amino-4-(N-succinocarboxamide)-imidazole <=> 1-(5'-Phosphoribosyl)-5-amino-4-imidazolecarboxamide. 1-(5'-Phosphoribosyl)-5-amino-4-(N-succinocarboxamide)-imidazole <=> Fumarate + 1-(5'-Phosphoribosyl)-5-amino-4-imidazolecarboxamide (R04559, EC 4.3.2.2). Catalysed by adenylosuccinate lyase: Exig_0449.
10. 1-(5'-Phosphoribosyl)-5-amino-4-imidazolecarboxamide => 1-(5'-Phosphoribosyl)-5-formamido-4-imidazolecarboxamide. 10-Formyltetrahydrofolate + 1-(5'-Phosphoribosyl)-5-amino-4-imidazolecarboxamide <=> Tetrahydrofolate + 1-(5'-Phosphoribosyl)-5-formamido-4-imidazolecarboxamide (R04560, EC 2.1.2.3). Catalysed by phosphoribosylaminoimidazolecarboxamide formyltransferase / IMP cyclohydrolase: Exig_0457.
11. 1-(5'-Phosphoribosyl)-5-formamido-4-imidazolecarboxamide <=> IMP. IMP + H2O <=> 1-(5'-Phosphoribosyl)-5-formamido-4-imidazolecarboxamide (R01127, EC 3.5.4.10). Catalysed by phosphoribosylaminoimidazolecarboxamide formyltransferase / IMP cyclohydrolase: Exig_0457.

Guanine ribonucleotide biosynthesis, IMP => GDP,GTP (module M00050, complete in this genome):
1. IMP => Xanthosine 5'-phosphate. IMP + NAD+ + H2O <=> Xanthosine 5'-phosphate + NADH + H+ (R01130, EC 1.1.1.205). Catalysed by IMP dehydrogenase: Exig_0008.
2. Xanthosine 5'-phosphate => GMP. ATP + Xanthosine 5'-phosphate + Ammonia <=> AMP + Diphosphate + GMP (R01230, EC 6.3.5.2). Catalysed by GMP synthase (glutamine-hydrolysing): Exig_0439. Alternatively: ATP + Xanthosine 5'-phosphate + L-Glutamine + H2O <=> AMP + Diphosphate + GMP + L-Glutamate (R01231, EC 6.3.5.2). Catalysed by GMP synthase (glutamine-hydrolysing): Exig_0439.
3. GMP <=> GDP. ATP + GMP <=> ADP + GDP (R00332, EC 2.7.4.8). Catalysed by guanylate kinase: Exig_1633, Exig_1930.
4. GDP <=> GTP. ATP + GDP <=> ADP + GTP (R00330, EC 2.7.4.6). Catalysed by nucleoside-diphosphate kinase: Exig_1797.

Adenine ribonucleotide biosynthesis, IMP => ADP,ATP (module M00049, complete in this genome):
1. IMP => N6-(1,2-Dicarboxyethyl)-AMP. GTP + IMP + L-Aspartate <=> GDP + Orthophosphate + N6-(1,2-Dicarboxyethyl)-AMP (R01135, EC 6.3.4.4). Catalysed by adenylosuccinate synthase: Exig_3032.
2. N6-(1,2-Dicarboxyethyl)-AMP => AMP. N6-(1,2-Dicarboxyethyl)-AMP <=> Fumarate + AMP (R01083, EC 4.3.2.2). Catalysed by adenylosuccinate lyase: Exig_0449.
3. AMP <=> ADP. ATP + AMP <=> 2 ADP (R00127, EC 2.7.4.3). Catalysed by adenylate kinase: Exig_0117.
4. ADP <=> ATP. ATP + NDP <=> ADP + Nucleoside triphosphate (R00331, EC 2.7.4.6). Catalysed by nucleoside-diphosphate kinase: Exig_1797.

Deoxyribonucleotide biosynthesis, ADP/GDP/CDP/UDP => dATP/dGTP/dCTP/dUTP (module M00053, complete in this genome):
1. ADP => dADP. dADP + Thioredoxin disulfide + H2O <=> Thioredoxin + ADP (R02017, EC 1.17.4.1). Catalysed by ribonucleoside-diphosphate reductase alpha chain: Exig_2295; ribonucleoside-diphosphate reductase beta chain: Exig_2293.
2. dADP <=> dATP. ATP + dADP <=> ADP + dATP (R01137, EC 2.7.4.6). Catalysed by nucleoside-diphosphate kinase: Exig_1797.
3. New starting compound: GDP => dGDP. dGDP + Thioredoxin disulfide + H2O <=> GDP + Thioredoxin (R02019, EC 1.17.4.1). Catalysed by ribonucleoside-diphosphate reductase alpha chain: Exig_2295; ribonucleoside-diphosphate reductase beta chain: Exig_2293.
4. dGDP <=> dGTP. ATP + dGDP <=> ADP + dGTP (R01857, EC 2.7.4.6). Catalysed by nucleoside-diphosphate kinase: Exig_1797.
5. New starting compound: CDP => dCDP. dCDP + Thioredoxin disulfide + H2O <=> Thioredoxin + CDP (R02024, EC 1.17.4.1). Catalysed by ribonucleoside-diphosphate reductase alpha chain: Exig_2295; ribonucleoside-diphosphate reductase beta chain: Exig_2293.
6. dCDP => dCTP. ATP + dCDP <=> ADP + dCTP (R02326, EC 2.7.4.6). Catalysed by nucleoside-diphosphate kinase: Exig_1797.
7. New starting compound: UDP => dUDP. dUDP + Thioredoxin disulfide + H2O <=> Thioredoxin + UDP (R02018, EC 1.17.4.1). Catalysed by ribonucleoside-diphosphate reductase alpha chain: Exig_2295; ribonucleoside-diphosphate reductase beta chain: Exig_2293.
8. dUDP => dUTP. ATP + dUDP <=> ADP + dUTP (R02331, EC 2.7.4.6). Catalysed by nucleoside-diphosphate kinase: Exig_1797.

Further reactions:
- Adenosine => Inosine. Adenosine + H2O <=> Inosine + Ammonia (R01560, EC 3.5.4.4). Catalysed by purine-nucleoside/S-methyl-5'-thioadenosine phosphorylase / adenosine deaminase: Exig_1957.
- Inosine <=> Hypoxanthine. Inosine + Orthophosphate <=> Hypoxanthine + alpha-D-Ribose 1-phosphate (R01863, EC 2.4.2.1). Catalysed by purine-nucleoside phosphorylase: Exig_1003; purine-nucleoside phosphorylase: Exig_0590; purine-nucleoside/S-methyl-5'-thioadenosine phosphorylase / adenosine deaminase: Exig_1957.
- Guanosine <=> Guanine. Guanosine + Orthophosphate <=> Guanine + alpha-D-Ribose 1-phosphate (R02147, EC 2.4.2.1). Catalysed by purine-nucleoside phosphorylase: Exig_1003; purine-nucleoside phosphorylase: Exig_0590; purine-nucleoside/S-methyl-5'-thioadenosine phosphorylase / adenosine deaminase: Exig_1957.
- D-Ribose 5-phosphate => 5-Phospho-alpha-D-ribose 1-diphosphate. ATP + D-Ribose 5-phosphate <=> AMP + 5-Phospho-alpha-D-ribose 1-diphosphate (R01049, EC 2.7.6.1). Catalysed by ribose-phosphate pyrophosphokinase: Exig_0042.
- 1-(5'-Phosphoribosyl)-5-amino-4-imidazolecarboxamide <=> 5-Amino-4-imidazolecarboxyamide. 1-(5'-Phosphoribosyl)-5-amino-4-imidazolecarboxamide + Diphosphate <=> 5-Amino-4-imidazolecarboxyamide + 5-Phospho-alpha-D-ribose 1-diphosphate (R04378, EC 2.4.2.7). Catalysed by adenine phosphoribosyltransferase: Exig_2090.
- Adenine => Hypoxanthine. Adenine + H2O <=> Hypoxanthine + Ammonia (R01244, EC 3.5.4.2). Catalysed by adenine deaminase: Exig_0459, Exig_0498.
- Hypoxanthine => IMP. IMP + Diphosphate <=> Hypoxanthine + 5-Phospho-alpha-D-ribose 1-diphosphate (R01132, EC 2.4.2.8). Catalysed by hypoxanthine phosphoribosyltransferase: Exig_0051, Exig_0895.
- Adenine <=> Deoxyadenosine. Deoxyadenosine + Orthophosphate <=> Adenine + 2-Deoxy-D-ribose 1-phosphate (R02557, EC 2.4.2.1). Catalysed by purine-nucleoside phosphorylase: Exig_1003; purine-nucleoside phosphorylase: Exig_0590.
- Deoxyadenosine => dAMP. ATP + Deoxyadenosine <=> ADP + dAMP (R02089, EC 2.7.1.76). Catalysed by deoxyadenosine/deoxycytidine kinase: Exig_0015.
- dAMP <=> dADP. ATP + dAMP <=> ADP + dADP (R01547, EC 2.7.4.3). Catalysed by adenylate kinase: Exig_0117.
- Deoxyinosine <=> Hypoxanthine. Deoxyinosine + Orthophosphate <=> Hypoxanthine + 2-Deoxy-D-ribose 1-phosphate (R02748, EC 2.4.2.1). Catalysed by purine-nucleoside phosphorylase: Exig_1003; purine-nucleoside phosphorylase: Exig_0590.
- AMP <=> Adenine. AMP + Diphosphate <=> Adenine + 5-Phospho-alpha-D-ribose 1-diphosphate (R00190, EC 2.4.2.7). Catalysed by adenine phosphoribosyltransferase: Exig_2090.
- Adenosine <=> Adenine. Adenosine + Orthophosphate <=> Adenine + alpha-D-Ribose 1-phosphate (R01561, EC 2.4.2.1). Catalysed by purine-nucleoside phosphorylase: Exig_1003; purine-nucleoside phosphorylase: Exig_0590; purine-nucleoside/S-methyl-5'-thioadenosine phosphorylase / adenosine deaminase: Exig_1957.
- Xanthine => Xanthosine 5'-phosphate. Xanthosine 5'-phosphate + Diphosphate <=> Xanthine + 5-Phospho-alpha-D-ribose 1-diphosphate (R02142, EC 2.4.2.22, 2.4.2.8). Catalysed by hypoxanthine phosphoribosyltransferase: Exig_0051, Exig_0895; xanthine phosphoribosyltransferase: Exig_0219.
- Xanthosine <=> Xanthine. Xanthosine + Orthophosphate <=> Xanthine + alpha-D-Ribose 1-phosphate (R02297, EC 2.4.2.1). Catalysed by purine-nucleoside phosphorylase: Exig_1003; purine-nucleoside phosphorylase: Exig_0590.
- P1,P4-Bis(5'-adenosyl)tetraphosphate => ADP. P1,P4-Bis(5'-adenosyl)tetraphosphate + H2O <=> 2 ADP (R00125, EC 3.6.1.41). Catalysed by bis(5'-nucleosyl)-tetraphosphatase (symmetrical): Exig_0768.
- ATP => dATP. ATP + Formate <=> dATP + CO2 + H2O (R11634, EC 1.1.98.6). Catalysed by ribonucleoside-triphosphate reductase (formate): Exig_1050.
- GMP => IMP. IMP + Ammonia + NADP+ <=> GMP + NADPH + H+ (R01134, EC 1.7.1.7). Catalysed by GMP reductase: Exig_1681.
- Guanine => GMP. GMP + Diphosphate <=> Guanine + 5-Phospho-alpha-D-ribose 1-diphosphate (R01229, EC 2.4.2.22, 2.4.2.8). Catalysed by hypoxanthine phosphoribosyltransferase: Exig_0051, Exig_0895; xanthine phosphoribosyltransferase: Exig_0219.
- dGTP => dGMP. dGTP + H2O <=> dGMP + Diphosphate (R01855, EC 3.6.1.-). Catalysed by XTP/dITP diphosphohydrolase: Exig_2151.
- Deoxyguanosine <=> dGMP. ATP + Deoxyguanosine <=> ADP + dGMP (R01967, EC 2.7.1.113). Catalysed by deoxyguanosine kinase: Exig_0016.
- dGMP <=> dGDP. ATP + dGMP <=> ADP + dGDP (R02090, EC 2.7.4.8). Catalysed by guanylate kinase: Exig_1633, Exig_1930.
- N6-Succino-2-amino-2'-deoxyadenylate => dZMP. N6-Succino-2-amino-2'-deoxyadenylate <=> dZMP + Fumarate (R12851, EC 4.3.2.2). Catalysed by adenylosuccinate lyase: Exig_0449.
- dZMP => dZDP. dZMP + ATP <=> dZDP + ADP (R12852, EC 2.7.4.8). Catalysed by guanylate kinase: Exig_1633, Exig_1930.
- dZDP => dZTP. dZDP + ATP <=> dZTP + ADP (R12853, EC 2.7.4.6). Catalysed by nucleoside-diphosphate kinase: Exig_1797.
- Deoxyguanosine <=> Guanine. Deoxyguanosine + Orthophosphate <=> Guanine + 2-Deoxy-D-ribose 1-phosphate (R01969, EC 2.4.2.1). Catalysed by purine-nucleoside phosphorylase: Exig_1003; purine-nucleoside phosphorylase: Exig_0590.
- GTP => Guanosine 3'-diphosphate 5'-triphosphate. ATP + GTP <=> AMP + Guanosine 3'-diphosphate 5'-triphosphate (R00429, EC 2.7.6.5). Catalysed by GTP diphosphokinase / guanosine-3',5'-bis(diphosphate) 3'-diphosphatase: Exig_2089; GTP pyrophosphokinase: Exig_1629, Exig_2042.
- Guanosine 3'-diphosphate 5'-triphosphate <=> Guanosine 3',5'-bis(diphosphate). Guanosine 3'-diphosphate 5'-triphosphate + H2O <=> Guanosine 3',5'-bis(diphosphate) + Orthophosphate (R03409, EC 3.6.1.11, 3.6.1.40). Catalysed by exopolyphosphatase / guanosine-5'-triphosphate,3'-diphosphate pyrophosphatase: Exig_0847.
- Guanosine 3',5'-bis(diphosphate) <=> GDP. Guanosine 3',5'-bis(diphosphate) + H2O <=> GDP + Diphosphate (R00336, EC 3.1.7.2). Catalysed by GTP diphosphokinase / guanosine-3',5'-bis(diphosphate) 3'-diphosphatase: Exig_2089.
- GTP => dGTP. GTP + Formate <=> dGTP + CO2 + H2O (R11633, EC 1.1.98.6). Catalysed by ribonucleoside-triphosphate reductase (formate): Exig_1050.
- IDP <=> ITP. ATP + IDP <=> ADP + ITP (R00722, EC 2.7.4.6). Catalysed by nucleoside-diphosphate kinase: Exig_1797.
- ITP => IMP. ITP + H2O <=> IMP + Diphosphate (R00720, EC 3.6.1.66). Catalysed by XTP/dITP diphosphohydrolase: Exig_2151.
- ADP-ribose => D-Ribose 5-phosphate. ADP-ribose + H2O <=> AMP + D-Ribose 5-phosphate (R01054, EC 3.6.1.13, 3.6.1.-). Catalysed by ADP-ribose diphosphatase: Exig_0999.
- alpha-D-Ribose 1-phosphate <=> D-Ribose 5-phosphate (R01057, EC 5.4.2.2, 5.4.2.7). Catalysed by phosphoglucomutase: Exig_0673; phosphopentomutase: Exig_1002.
- XTP => Xanthosine 5'-phosphate. XTP + H2O <=> Xanthosine 5'-phosphate + Diphosphate (R02720, EC 3.6.1.66). Catalysed by XTP/dITP diphosphohydrolase: Exig_2151.
- dIDP <=> dITP. ATP + dIDP <=> ADP + dITP (R03530, EC 2.7.4.6). Catalysed by nucleoside-diphosphate kinase: Exig_1797.
- dITP => 2'-Deoxyinosine 5'-phosphate. dITP + H2O <=> 2'-Deoxyinosine 5'-phosphate + Diphosphate (R03531, EC 3.6.1.66). Catalysed by XTP/dITP diphosphohydrolase: Exig_2151.
- 2',3'-Cyclic AMP => 3'-AMP. 2',3'-Cyclic AMP + H2O <=> 3'-AMP (R03537, EC 3.1.4.16). Catalysed by 2',3'-cyclic-nucleotide 2'-phosphodiesterase / 3'-nucleotidase: Exig_1235; 2',3'-cyclic-nucleotide 2'-phosphodiesterase: Exig_1028.
- 3'-AMP => Adenosine. 3'-AMP + H2O <=> Adenosine + Orthophosphate (R01562, EC 3.1.3.6). Catalysed by 2',3'-cyclic-nucleotide 2'-phosphodiesterase / 3'-nucleotidase: Exig_1235.
- 2',3'-Cyclic GMP => Guanosine 3'-phosphate. 2',3'-Cyclic GMP + H2O <=> Guanosine 3'-phosphate (R05135, EC 3.1.4.16). Catalysed by 2',3'-cyclic-nucleotide 2'-phosphodiesterase / 3'-nucleotidase: Exig_1235; 2',3'-cyclic-nucleotide 2'-phosphodiesterase: Exig_1028.
- Guanosine 3'-phosphate => Guanosine. Guanosine 3'-phosphate + H2O <=> Guanosine + Orthophosphate (R02148, EC 3.1.3.6). Catalysed by 2',3'-cyclic-nucleotide 2'-phosphodiesterase / 3'-nucleotidase: Exig_1235.

Compounds on the reference map, across all species:
ATP; ADP; CO2; Ammonia; AMP; GDP; Glycine; DNA; GTP; RNA; Glyoxylate; 3'-Phosphoadenylyl sulfate; Adenosine 3',5'-bisphosphate; Sulfate; L-Glutamine; ITP; Urea; IDP; D-Ribose 5-phosphate; 5-Phospho-alpha-D-ribose 1-diphosphate; IMP; dATP; GMP; Adenine; Carbamoyl phosphate; dADP; Oxalate; Adenosine; Adenylyl sulfate; Guanine; Hypoxanthine; dGTP; HCO3-; Inosine; ADP-ribose; Deoxyguanosine; dAMP; dGDP; dGMP; Urate; Xanthine; Guanosine; Allantoate; Deoxyadenosine; 3',5'-Cyclic AMP; (S)-Ureidoglycolate; alpha-D-Ribose 1-phosphate; Xanthosine 5'-phosphate; XTP; Oxalureate; 3',5'-Cyclic GMP; Guanosine 3',5'-bis(diphosphate); P1,P4-Bis(5'-adenosyl)tetraphosphate; P1,P4-Bis(5'-guanosyl) tetraphosphate; dIDP; dITP; 3'-AMP; Oxamate; Xanthosine; (S)-Ureidoglycine; (R)(-)-Allantoin; (S)-Allantoin; 2',3'-Cyclic AMP; N-Formiminoglycine; 5-Phosphoribosylamine; Aminoimidazole ribotide; Adenosine tetraphosphate; Inosine 5'-tetraphosphate; N6-(1,2-Dicarboxyethyl)-AMP; 5'-Phosphoribosylglycinamide; 5-Amino-4-imidazolecarboxyamide; 5'-Phosphoribosyl-N-formylglycinamide; P1,P4-Bis(5'-xanthosyl) tetraphosphate; Guanosine 3'-diphosphate 5'-triphosphate; 2-(Formamido)-N1-(5'-phosphoribosyl)acetamidine; 1-(5'-Phosphoribosyl)-5-amino-4-imidazolecarboxamide; 1-(5'-Phosphoribosyl)-5-formamido-4-imidazolecarboxamide; 1-(5-Phospho-D-ribosyl)-5-amino-4-imidazolecarboxylate; 1-(5'-Phosphoribosyl)-5-amino-4-(N-succinocarboxamide)-imidazole; 5-Aminoimidazole; Deoxyinosine; Urate-3-ribonucleoside; 5-Ureido-4-imidazole carboxylate; 5-Amino-4-imidazole carboxylate; Acetyl adenylate; Guanosine 3'-phosphate; 2',3'-Cyclic GMP; Imidazolone; 2'-Deoxyinosine 5'-phosphate; P1,P3-Bis(5'-adenosyl) triphosphate; 5'-Benzoylphosphoadenosine; 5'-Butyrylphosphoinosine; 5-Hydroxyisourate; 5-Hydroxy-2-oxo-4-ureido-2,5-dihydro-1H-imidazole-5-carboxylate; 5-Carboxyamino-1-(5-phospho-D-ribosyl)imidazole; N6-Succino-2-amino-2'-deoxyadenylate; dZMP; dZDP; dZTP; 8-Hydroxyadenine; 2,8-Dihydroxyadenine

Modules complete in this genome:
- De novo purine biosynthesis, PRPP + glutamine => IMP (M00048)
- Adenine ribonucleotide biosynthesis, IMP => ADP,ATP (M00049)
- Guanine ribonucleotide biosynthesis, IMP => GDP,GTP (M00050)
- Deoxyribonucleotide biosynthesis, ADP/GDP/CDP/UDP => dATP/dGTP/dCTP/dUTP (M00053)
- PRPP biosynthesis, ribose-5P => PRPP (M00005)

Related pathways:
- Pentose phosphate pathway; Arginine biosynthesis; Alanine, aspartate and glutamate metabolism; Glycine, serine and threonine metabolism; Histidine metabolism; Glyoxylate and dicarboxylate metabolism; Thiamine metabolism; Riboflavin metabolism; Folate biosynthesis
